Organism: Pseudidiomarina marina. Proteins placed by automatic annotation (unreviewed entries).

Sub-pathway: (R)-lactate from methylglyoxal
Step 1 of 2: lactoylglutathione lyase (EC 4.4.1.5). Genes: gloA (CWI76_03885, A0A432YKD8)
  (R)-S-lactoylglutathione = methylglyoxal + glutathione [RHEA:19069]
Step 2 of 2: hydroxyacylglutathione hydrolase (EC 3.1.2.6). Genes: gloB (CWI76_00700, A0A432YIQ1)
  an S-(2-hydroxyacyl)glutathione + H2O = a 2-hydroxy carboxylate + glutathione + H(+) [RHEA:21864]

Pathway: methylglyoxal degradation (secondary metabolite metabolism) in Pseudidiomarina marina.
